Organism: Paracoccus limosus. Proteins placed by automatic annotation (unreviewed entries).

Sub-pathway: phenylpyruvate from prephenate
Step 1 of 1: prephenate dehydratase (EC 4.2.1.51). Genes: GL279_06420 (A0A844H2J7)
  prephenate + H(+) = 3-phenylpyruvate + CO2 + H2O [RHEA:21648]

Pathway: L-phenylalanine biosynthesis (amino-acid biosynthesis) in Paracoccus limosus.
